Riboflavin biosynthesis in Ferrimonas lipolytica

Class: Cofactor biosynthesis. Proteins placed by automatic annotation (unreviewed entries).

Sub-pathway: 2-hydroxy-3-oxobutyl phosphate from D-ribulose 5-phosphate
Step 1 of 1: 3,4-dihydroxy-2-butanone-4-phosphate synthase (EC 4.1.99.12). Genes: ribB (HER31_12100, A0A6H1UFG7)
  D-ribulose 5-phosphate = (2S)-2-hydroxy-3-oxobutyl phosphate + formate + H(+) [RHEA:18457]

Sub-pathway: 5-amino-6-(D-ribitylamino)uracil from GTP
Step 2 of 4: diaminohydroxyphosphoribosylaminopyrimidine deaminase (EC 3.5.4.26); 5-amino-6-(5-phosphoribosylamino)uracil reductase (EC 1.1.1.193). Genes: ribD (HER31_12110, A0A6H1UG42)
  2,5-diamino-6-hydroxy-4-(5-phosphoribosylamino)-pyrimidine + H2O + H(+) = 5-amino-6-(5-phospho-D-ribosylamino)uracil + NH4(+) [RHEA:21868]
  5-amino-6-(5-phospho-D-ribitylamino)uracil + NADP(+) = 5-amino-6-(5-phospho-D-ribosylamino)uracil + NADPH + H(+) [RHEA:17845]

Sub-pathway: riboflavin from 2-hydroxy-3-oxobutyl phosphate and 5-amino-6-(D-ribitylamino)uracil
Step 1 of 2: 6,7-dimethyl-8-ribityllumazine synthase (EC 2.5.1.78). Genes: ribE (HER31_12095, A0A6H1UEN6)
  (2S)-2-hydroxy-3-oxobutyl phosphate + 5-amino-6-(D-ribitylamino)uracil = 6,7-dimethyl-8-(1-D-ribityl)lumazine + phosphate + 2 H2O + H(+) [RHEA:26152]
